# PS > calvin cycle > sedoheptulose bisphosphatase

Organism: Chlamydomonas reinhardtii
Source: MapMan bin assignment (MapMan 3, JGI v5.5)

Genes assigned to this bin (2):
- CHLRE_03g185550v5 (uncharacterized protein)
- CHLRE_17g699600v5 (uncharacterized protein)

Identifier: 1.3.9
Parent bin: PS > calvin cycle
